Organism: Succinivibrio dextrinosolvens. Proteins placed by automatic annotation (unreviewed entries).

Sub-pathway: CTP from cytidine
Step 1 of 3: uridine/cytidine kinase (EC 2.7.1.48). Genes: SAMN04487865_100642 (A0A662Z7A9)
  cytidine + ATP = CMP + ADP + H(+) [RHEA:24674]
  uridine + ATP = UMP + ADP + H(+) [RHEA:16825]

Pathway: CTP biosynthesis via salvage pathway (pyrimidine metabolism) in Succinivibrio dextrinosolvens.
